L-phenylalanine biosynthesis in Clavibacter michiganensis subsp. michiganensis

Class: Amino-acid biosynthesis. Proteins placed by automatic annotation (unreviewed entries).

Sub-pathway: phenylpyruvate from prephenate
Step 1 of 1: prephenate dehydratase (EC 4.2.1.51). Genes: pheA (CMMCAS07_09430, A0A251XP34)
  prephenate + H(+) = 3-phenylpyruvate + CO2 + H2O [RHEA:21648]
